# Protein translocation > nucleus > nuclear pore complex (NPC) > inner ring > scaffold nucleoporin (NUP205)

Organism: Solanum lycopersicum
Source: MapMan bin assignment (MapMan store resource 539)

Genes assigned to this bin (1):
- LOC101260798 (nuclear pore complex protein NUP205)

Identifier: 23.5.1.2.1
Parent bin: Protein translocation > nucleus > nuclear pore complex (NPC) > inner ring
